Purine and Pyrimidine Biosynthesis in Brachybacterium phenoliresistens W13A50
Subsystem of EMBL GEMs Brachybacterium phenoliresistens W13A50, a genome-scale metabolic model of Brachybacterium phenoliresistens W13A50. It holds 20 reactions and 25 genes.
The model file names no subsystems; reactions are grouped by the subsystem or pathway that their identifiers have in BiGG, VMH, KEGG or MetaCyc, so a group may be only a fragment of its pathway.

1. Adenylosuccinate synthase (ADSS), EC 6.3.4.4
   L-Aspartate + GTP + IMP -> N6-(1,2-Dicarboxyethyl)-AMP + GDP + 2 H+ + Phosphate  (cytosol)
   Genes: WP_038371254.1

2. Adenylsuccinate lyase (ADSL1r), EC 4.3.2.2
   N6-(1,2-Dicarboxyethyl)-AMP <-> AMP + Fumarate  (cytosol)
   Genes: WP_038373673.1 or WP_051487204.1

3. Adenylosuccinate lyase (ADSL2r), EC 4.3.2.2
   (S)-2-[5-Amino-1-(5-phospho-D-ribosyl)imidazole-4-carboxamido]succinate <-> 5-Amino-1-(5-Phospho-D-ribosyl)imidazole-4-carboxamide + Fumarate  (cytosol)
   Genes: WP_038373673.1 or WP_051487204.1

4. Phosphoribosylaminoimidazolecarboxamide formyltransferase (AICART), EC 2.1.2.3
   10-Formyltetrahydrofolate + 5-Amino-1-(5-Phospho-D-ribosyl)imidazole-4-carboxamide <-> 5-Formamido-1-(5-phospho-D-ribosyl)imidazole-4-carboxamide + 5,6,7,8-Tetrahydrofolate  (cytosol)
   Genes: WP_051486606.1

5. IMP cyclohydrolase (IMPC), EC 3.5.4.10
   H2O + IMP <-> 5-Formamido-1-(5-phospho-D-ribosyl)imidazole-4-carboxamide  (cytosol)
   Genes: WP_051486606.1

6. Phosphoribosylglycinamide formyltransferase (GARFT), EC 2.1.2.2
   10-Formyltetrahydrofolate + N1-(5-Phospho-D-ribosyl)glycinamide <-> N2-Formyl-N1-(5-phospho-D-ribosyl)glycinamide + H+ + 5,6,7,8-Tetrahydrofolate  (cytosol)
   Genes: WP_051486622.1

7. Phosphoribosylformylglycinamidine synthase (PRFGS), EC 6.3.5.3
   ATP + N2-Formyl-N1-(5-phospho-D-ribosyl)glycinamide + L-Glutamine + H2O -> ADP + 2-(Formamido)-N1-(5-phospho-D-ribosyl)acetamidine + L-Glutamate + H+ + Phosphate  (cytosol)
   Genes: WP_038371369.1 and WP_038371375.1

8. Phosphoribosylaminoimidazole synthase (PRAIS), EC 6.3.3.1
   ATP + 2-(Formamido)-N1-(5-phospho-D-ribosyl)acetamidine -> ADP + 5-amino-1-(5-phospho-D-ribosyl)imidazole + 2 H+ + Phosphate  (cytosol)
   Genes: WP_038371256.1

9. Aspartate carbamoyltransferase (ASPCT), EC 2.1.3.2
   L-Aspartate + Carbamoyl phosphate -> N-Carbamoyl-L-aspartate + H+ + Phosphate  (cytosol)
   Genes: WP_038370299.1

10. Dihydroorotase (DHORTS), EC 3.5.2.3
   (S)-Dihydroorotate + H2O <-> N-Carbamoyl-L-aspartate + H+  (cytosol)
   Genes: WP_051486425.1

11. CTP synthase (glutamine) (CTPS2), EC 6.3.4.2
   ATP + L-Glutamine + H2O + UTP -> ADP + CTP + L-Glutamate + 2 H+ + Phosphate  (cytosol)
   Genes: WP_084148201.1

12. Dihydoorotic acid dehydrogenase (quinone8) (DHORD2)
   (S)-Dihydroorotate + Ubiquinone-8 -> Orotate + Ubiquinol-8  (cytosol)
   Genes: WP_038370508.1

13. Orotate phosphoribosyltransferase (ORPT), EC 2.4.2.10
   Orotidine 5'-phosphate + Diphosphate <-> Orotate + 5-Phospho-alpha-D-ribose 1-diphosphate  (cytosol)
   Genes: WP_038373645.1

14. Glutamine phosphoribosyldiphosphate amidotransferase (GLUPRT), EC 2.4.2.14
   L-Glutamine + H2O + 5-Phospho-alpha-D-ribose 1-diphosphate -> L-Glutamate + Diphosphate + 5-Phospho-beta-D-ribosylamine  (cytosol)
   Genes: WP_038370802.1 or WP_038373171.1 or WP_051486591.1

15. Phosphoribosylglycinamide synthase (PRAGSr), EC 6.3.4.13
   ATP + Glycine + 5-Phospho-beta-D-ribosylamine <-> ADP + N1-(5-Phospho-D-ribosyl)glycinamide + H+ + Phosphate  (cytosol)
   Genes: WP_038371495.1

16. Dihydroorotic acid (menaquinone-8) (DHORD5)
   (S)-Dihydroorotate + Menaquinone 8 -> Menaquinol 8 + Orotate  (cytosol)
   Genes: WP_038370508.1

17. IMP dehydrogenase (IMPD), EC 1.1.1.205
   H2O + IMP + Nicotinamide adenine dinucleotide -> H+ + Nicotinamide adenine dinucleotide - reduced + Xanthosine 5'-phosphate  (cytosol)
   Genes: WP_038371229.1 or WP_038372707.1 or WP_051487153.1 or (WP_038371227.1 and WP_038371229.1 and WP_038372351.1)

18. GMP synthase (GMPS2), EC 6.3.5.2
   ATP + L-Glutamine + H2O + Xanthosine 5'-phosphate -> AMP + L-Glutamate + GMP + 2 H+ + Diphosphate  (cytosol)
   Genes: WP_051486585.1

19. Orotidine-5'-phosphate decarboxylase (OMPDC), EC 4.1.1.23
   H+ + Orotidine 5'-phosphate -> CO2 + UMP  (cytosol)
   Genes: WP_038370296.1

20. Phosphoribosylaminoimidazolesuccinocarboxamide synthase (PRASCSi), EC 6.3.2.6
   5-amino-1-(5-phospho-D-ribosyl)imidazole-4-carboxylate + L-Aspartate + ATP -> (S)-2-[5-Amino-1-(5-phospho-D-ribosyl)imidazole-4-carboxamido]succinate + ADP + H+ + Phosphate  (cytosol)
   Genes: WP_038371379.1